UMP biosynthesis via salvage pathway in Polymorphum gilvum SL003B-26A1

Class: Pyrimidine metabolism. Proteins placed by automatic annotation (unreviewed entries).

Sub-pathway: UMP from uracil
Step 1 of 1: uracil phosphoribosyltransferase (EC 2.4.2.9). Genes: upp (SL003B_3680, F2J2S7)
  UMP + diphosphate = 5-phospho-alpha-D-ribose 1-diphosphate + uracil [RHEA:13017]
